A KEGG organism pathway
Organism: Mus musculus (house mouse) (Eukaryotes > Animals > Mammals > Rodents)

Reaction sequence 1
Step 1: (25S)-3alpha,7alpha,12alpha-Trihydroxy-5beta-cholestan-26-oyl-CoA => (24E)-3alpha,7alpha,12alpha-Trihydroxy-5beta-cholest-24-enoyl-CoA. (25S)-3alpha,7alpha,12alpha-Trihydroxy-5beta-cholestan-26-oyl-CoA + Acceptor <=> (24E)-3alpha,7alpha,12alpha-Trihydroxy-5beta-cholest-24-enoyl-CoA + Reduced acceptor (R08735, EC 1.17.99.3). Catalysed by 3alpha,7alpha,12alpha-trihydroxy-5beta-cholestanoyl-CoA 24-hydroxylase: Acox2 (93732).
Step 2: (24E)-3alpha,7alpha,12alpha-Trihydroxy-5beta-cholest-24-enoyl-CoA => (24R,25R)-3alpha,7alpha,12alpha,24-Tetrahydroxy-5beta-cholestanoyl-CoA. (24R,25R)-3alpha,7alpha,12alpha,24-Tetrahydroxy-5beta-cholestanoyl-CoA <=> (24E)-3alpha,7alpha,12alpha-Trihydroxy-5beta-cholest-24-enoyl-CoA + H2O (R04813, EC 4.2.1.107). Catalysed by (3R)-3-hydroxyacyl-CoA dehydrogenase / 3a,7a,12a-trihydroxy-5b-cholest-24-enoyl-CoA hydratase / enoyl-CoA hydratase 2: Hsd17b4 (15488).
Step 3: (24R,25R)-3alpha,7alpha,12alpha,24-Tetrahydroxy-5beta-cholestanoyl-CoA => 3alpha,7alpha,12alpha-Trihydroxy-5beta-24-oxocholestanoyl-CoA. (24R,25R)-3alpha,7alpha,12alpha,24-Tetrahydroxy-5beta-cholestanoyl-CoA + NAD+ <=> 3alpha,7alpha,12alpha-Trihydroxy-5beta-24-oxocholestanoyl-CoA + NADH + H+ (R04812, EC 1.1.1.-). Catalysed by (3R)-3-hydroxyacyl-CoA dehydrogenase / 3a,7a,12a-trihydroxy-5b-cholest-24-enoyl-CoA hydratase / enoyl-CoA hydratase 2: Hsd17b4.
Step 4: 3alpha,7alpha,12alpha-Trihydroxy-5beta-24-oxocholestanoyl-CoA => Choloyl-CoA. Propanoyl-CoA + Choloyl-CoA <=> CoA + 3alpha,7alpha,12alpha-Trihydroxy-5beta-24-oxocholestanoyl-CoA (R03719, EC 2.3.1.176). Catalysed by sterol carrier protein 2: Scp2 (20280).
Step 5: New starting compound: (25S)-3alpha,7alpha-Dihydroxy-5beta-cholestanoyl-CoA => (24E)-3alpha,7alpha-Dihydroxy-5beta-cholest-24-enoyl-CoA. (25S)-3alpha,7alpha-Dihydroxy-5beta-cholestanoyl-CoA + Acceptor <=> (24E)-3alpha,7alpha-Dihydroxy-5beta-cholest-24-enoyl-CoA + Reduced acceptor (R08740, EC 1.17.99.3). Catalysed by 3alpha,7alpha,12alpha-trihydroxy-5beta-cholestanoyl-CoA 24-hydroxylase: Acox2.
Step 6: (24E)-3alpha,7alpha-Dihydroxy-5beta-cholest-24-enoyl-CoA => (24R,25R)-3alpha,7alpha,24-Trihydroxy-5beta-cholestanoyl-CoA. (24E)-3alpha,7alpha-Dihydroxy-5beta-cholest-24-enoyl-CoA + H2O <=> (24R,25R)-3alpha,7alpha,24-Trihydroxy-5beta-cholestanoyl-CoA (R04809, EC 4.2.1.107). Catalysed by (3R)-3-hydroxyacyl-CoA dehydrogenase / 3a,7a,12a-trihydroxy-5b-cholest-24-enoyl-CoA hydratase / enoyl-CoA hydratase 2: Hsd17b4.
Step 7: (24R,25R)-3alpha,7alpha,24-Trihydroxy-5beta-cholestanoyl-CoA => 3alpha,7alpha-Dihydroxy-5beta-24-oxocholestanoyl-CoA. (24R,25R)-3alpha,7alpha,24-Trihydroxy-5beta-cholestanoyl-CoA + NAD+ <=> 3alpha,7alpha-Dihydroxy-5beta-24-oxocholestanoyl-CoA + NADH + H+ (R04810, EC 1.1.1.-). Catalysed by (3R)-3-hydroxyacyl-CoA dehydrogenase / 3a,7a,12a-trihydroxy-5b-cholest-24-enoyl-CoA hydratase / enoyl-CoA hydratase 2: Hsd17b4.
Step 8: 3alpha,7alpha-Dihydroxy-5beta-24-oxocholestanoyl-CoA => Chenodeoxycholoyl-CoA. Propanoyl-CoA + Chenodeoxycholoyl-CoA <=> CoA + 3alpha,7alpha-Dihydroxy-5beta-24-oxocholestanoyl-CoA (R04811, EC 2.3.1.176). Catalysed by sterol carrier protein 2: Scp2.

Reaction sequence 2
Step 1: Cholic acid => Choloyl-CoA. ATP + Cholic acid + CoA <=> AMP + Diphosphate + Choloyl-CoA (R02794, EC 6.2.1.7). Catalysed by solute carrier family 27 (fatty acid transporter), member 5: Slc27a5 (26459).
Step 2: Choloyl-CoA => Taurocholate. Choloyl-CoA + Taurine <=> CoA + Taurocholate (R03720, EC 2.3.1.65). Catalysed by bile acid-CoA:amino acid N-acyltransferase: Baat (12012), Acnat2 (209186), Acnat1 (230161).
Step 3: From the product of step 1: Choloyl-CoA => Glycocholate. Choloyl-CoA + Glycine <=> CoA + Glycocholate (R03718, EC 2.3.1.65). Catalysed by bile acid-CoA:amino acid N-acyltransferase: Baat, Acnat2, Acnat1.

Reaction sequence 3 (genes listed for only part of it)
Step 1: Cholesterol => 7alpha-Hydroxycholesterol. Cholesterol + Oxygen + [Reduced NADPH---hemoprotein reductase] <=> 7alpha-Hydroxycholesterol + [Oxidized NADPH---hemoprotein reductase] + H2O (R01463, EC 1.14.14.23). Catalysed by cholesterol 7alpha-monooxygenase: Cyp7a1 (13122).
Step 2: 7alpha-Hydroxycholesterol => 7alpha-Hydroxycholest-4-en-3-one. 7alpha-Hydroxycholesterol + NAD+ <=> 7alpha-Hydroxycholest-4-en-3-one + NADH + H+ (R04263, EC 1.1.1.181). Catalysed by cholest-5-ene-3beta,7alpha-diol 3beta-dehydrogenase: Hsd3b7 (101502).
Step 3: 7alpha-Hydroxycholest-4-en-3-one => 4-Cholesten-7alpha,12alpha-diol-3-one. 7alpha-Hydroxycholest-4-en-3-one + [Reduced NADPH---hemoprotein reductase] + Oxygen <=> 4-Cholesten-7alpha,12alpha-diol-3-one + [Oxidized NADPH---hemoprotein reductase] + H2O (R04826, EC 1.14.14.139). Catalysed by sterol 12-alpha-hydroxylase: Cyp8b1 (13124).
Step 4: 4-Cholesten-7alpha,12alpha-diol-3-one => 7alpha,12alpha-Dihydroxy-5beta-cholestan-3-one. 7alpha,12alpha-Dihydroxy-5beta-cholestan-3-one + NADP+ <=> 4-Cholesten-7alpha,12alpha-diol-3-one + NADPH + H+ (R04823, EC 1.3.1.3). Catalysed by 3-oxo-5-beta-steroid 4-dehydrogenase: Akr1d1 (208665).
Step 5: 7alpha,12alpha-Dihydroxy-5beta-cholestan-3-one => 3alpha,7alpha,12alpha-Trihydroxy-5beta-cholestane. Reaction R04824 or R04825. No gene is listed for this step.
Step 6: 3alpha,7alpha,12alpha-Trihydroxy-5beta-cholestane => 3alpha,7alpha,12alpha,26-Tetrahydroxy-5beta-cholestane. 3alpha,7alpha,12alpha-Trihydroxy-5beta-cholestane + Oxygen + 2 H+ + 2 Reduced adrenal ferredoxin <=> 3alpha,7alpha,12alpha,26-Tetrahydroxy-5beta-cholestane + H2O + 2 Oxidized adrenal ferredoxin (R04807, EC 1.14.15.15). Catalysed by cholestanetriol 26-monooxygenase: Cyp27a1 (104086).
Step 7: 3alpha,7alpha,12alpha,26-Tetrahydroxy-5beta-cholestane <=> 3alpha,7alpha,12alpha-Trihydroxy-5beta-cholestan-26-al (R08759, EC 1.14.15.15). Catalysed by cholestanetriol 26-monooxygenase: Cyp27a1.
Step 8: 3alpha,7alpha,12alpha-Trihydroxy-5beta-cholestan-26-al => 3alpha,7alpha,12alpha-Trihydroxy-5beta-cholestanoate. 3alpha,7alpha,12alpha-Trihydroxy-5beta-cholestan-26-al + Oxygen + 2 H+ + 2 Reduced adrenal ferredoxin <=> 3alpha,7alpha,12alpha-Trihydroxy-5beta-cholestanoate + H2O + 2 Oxidized adrenal ferredoxin (R08761, EC 1.14.15.15). Catalysed by cholestanetriol 26-monooxygenase: Cyp27a1.
Step 9: 3alpha,7alpha,12alpha-Trihydroxy-5beta-cholestanoate => (25R)-3alpha,7alpha,12alpha-Trihydroxy-5beta-cholestan-26-oyl-CoA. 3alpha,7alpha,12alpha-Trihydroxy-5beta-cholestanoate + ATP + CoA <=> (25R)-3alpha,7alpha,12alpha-Trihydroxy-5beta-cholestan-26-oyl-CoA + AMP + Diphosphate (R08733, EC 6.2.1.7). Catalysed by solute carrier family 27 (fatty acid transporter), member 5: Slc27a5.
Step 10: (25R)-3alpha,7alpha,12alpha-Trihydroxy-5beta-cholestan-26-oyl-CoA <=> (25S)-3alpha,7alpha,12alpha-Trihydroxy-5beta-cholestan-26-oyl-CoA (R08734, EC 5.1.99.4). Catalysed by alpha-methylacyl-CoA racemase: Amacr (17117).
Step 11: (25S)-3alpha,7alpha,12alpha-Trihydroxy-5beta-cholestan-26-oyl-CoA => (24E)-3alpha,7alpha,12alpha-Trihydroxy-5beta-cholest-24-enoyl-CoA. Reaction R08735 (Acox2), as in step 1 of reaction sequence 1.
Step 12: (24E)-3alpha,7alpha,12alpha-Trihydroxy-5beta-cholest-24-enoyl-CoA => (24R,25R)-3alpha,7alpha,12alpha,24-Tetrahydroxy-5beta-cholestanoyl-CoA. Reaction R04813 (Hsd17b4), as in step 2 of reaction sequence 1.
Step 13: (24R,25R)-3alpha,7alpha,12alpha,24-Tetrahydroxy-5beta-cholestanoyl-CoA => 3alpha,7alpha,12alpha-Trihydroxy-5beta-24-oxocholestanoyl-CoA. Reaction R04812 (Hsd17b4), as in step 3 of reaction sequence 1.
Step 14: 3alpha,7alpha,12alpha-Trihydroxy-5beta-24-oxocholestanoyl-CoA => Choloyl-CoA. Reaction R03719 (Scp2), as in step 4 of reaction sequence 1.
Step 15: Choloyl-CoA => Cholic acid. Choloyl-CoA + H2O <=> Cholic acid + CoA (R07296, EC 3.1.2.27). Catalysed by bile acid-CoA:amino acid N-acyltransferase: Baat, Acnat2, Acnat1; acyl-CoA thioesterase 8: Acot8 (170789).
Step 16: From the product of step 2: 7alpha-Hydroxycholest-4-en-3-one => 7alpha-Hydroxy-5beta-cholestan-3-one. 7alpha-Hydroxy-5beta-cholestan-3-one + NADP+ <=> 7alpha-Hydroxycholest-4-en-3-one + NADPH + H+ (R04817, EC 1.3.1.3). Catalysed by 3-oxo-5-beta-steroid 4-dehydrogenase: Akr1d1.
Step 17: 7alpha-Hydroxy-5beta-cholestan-3-one => 3alpha,7alpha-Dihydroxy-5beta-cholestane. Reaction R04818 or R04819. No gene is listed for this step.
Step 18: 3alpha,7alpha-Dihydroxy-5beta-cholestane => 3alpha,7alpha,26-Trihydroxy-5beta-cholestane. 3alpha,7alpha-Dihydroxy-5beta-cholestane + Oxygen + 2 H+ + 2 Reduced adrenal ferredoxin <=> 3alpha,7alpha,26-Trihydroxy-5beta-cholestane + H2O + 2 Oxidized adrenal ferredoxin (R04806, EC 1.14.15.15). Catalysed by cholestanetriol 26-monooxygenase: Cyp27a1.
Step 19: 3alpha,7alpha,26-Trihydroxy-5beta-cholestane <=> 3alpha,7alpha-Dihydroxy-5beta-cholestan-26-al (R08758, EC 1.14.15.15). Catalysed by cholestanetriol 26-monooxygenase: Cyp27a1.
Step 20: 3alpha,7alpha-Dihydroxy-5beta-cholestan-26-al => 3alpha,7alpha-Dihydroxy-5beta-cholestanate. 3alpha,7alpha-Dihydroxy-5beta-cholestan-26-al + Oxygen + 2 H+ + 2 Reduced adrenal ferredoxin <=> 3alpha,7alpha-Dihydroxy-5beta-cholestanate + H2O + 2 Oxidized adrenal ferredoxin (R08760, EC 1.14.15.15). Catalysed by cholestanetriol 26-monooxygenase: Cyp27a1.
Step 21: 3alpha,7alpha-Dihydroxy-5beta-cholestanate => (25R)-3alpha,7alpha-Dihydroxy-5beta-cholestanoyl-CoA. 3alpha,7alpha-Dihydroxy-5beta-cholestanate + ATP + CoA <=> (25R)-3alpha,7alpha-Dihydroxy-5beta-cholestanoyl-CoA + AMP + Diphosphate (R08738, EC 6.2.1.7). Catalysed by solute carrier family 27 (fatty acid transporter), member 5: Slc27a5.
Step 22: (25R)-3alpha,7alpha-Dihydroxy-5beta-cholestanoyl-CoA <=> (25S)-3alpha,7alpha-Dihydroxy-5beta-cholestanoyl-CoA (R08739, EC 5.1.99.4). Catalysed by alpha-methylacyl-CoA racemase: Amacr.
Step 23: (25S)-3alpha,7alpha-Dihydroxy-5beta-cholestanoyl-CoA => (24E)-3alpha,7alpha-Dihydroxy-5beta-cholest-24-enoyl-CoA. Reaction R08740 (Acox2), as in step 5 of reaction sequence 1.
Step 24: (24E)-3alpha,7alpha-Dihydroxy-5beta-cholest-24-enoyl-CoA => (24R,25R)-3alpha,7alpha,24-Trihydroxy-5beta-cholestanoyl-CoA. Reaction R04809 (Hsd17b4), as in step 6 of reaction sequence 1.
Step 25: (24R,25R)-3alpha,7alpha,24-Trihydroxy-5beta-cholestanoyl-CoA => 3alpha,7alpha-Dihydroxy-5beta-24-oxocholestanoyl-CoA. Reaction R04810 (Hsd17b4), as in step 7 of reaction sequence 1.
Step 26: 3alpha,7alpha-Dihydroxy-5beta-24-oxocholestanoyl-CoA => Chenodeoxycholoyl-CoA. Reaction R04811 (Scp2), as in step 8 of reaction sequence 1.
Step 27: Chenodeoxycholoyl-CoA => Chenodeoxycholate. Chenodeoxycholate + CoA <=> Chenodeoxycholoyl-CoA + H2O (R03974, EC 3.1.2.27). Catalysed by bile acid-CoA:amino acid N-acyltransferase: Baat, Acnat2, Acnat1; acyl-CoA thioesterase 8: Acot8.

Further reactions
* Cholesterol => Cerebrosterol. Cholesterol + [Reduced NADPH---hemoprotein reductase] + Oxygen <=> Cerebrosterol + [Oxidized NADPH---hemoprotein reductase] + H2O (R07207, EC 1.14.14.25). Catalysed by cholesterol 24-hydroxylase: Cyp46a1 (13116).
* Cerebrosterol => (24S)-Cholest-5-ene-3beta,7alpha,24-triol. Cerebrosterol + [Reduced NADPH---hemoprotein reductase] + Oxygen <=> (24S)-Cholest-5-ene-3beta,7alpha,24-triol + [Oxidized NADPH---hemoprotein reductase] + H2O (R07208, EC 1.14.14.26). Catalysed by 24-hydroxycholesterol 7alpha-hydroxylase: Cyp39a1 (56050).
* (24S)-Cholest-5-ene-3beta,7alpha,24-triol => 7alpha,24-Dihydroxy-4-cholesten-3-one. (24S)-Cholest-5-ene-3beta,7alpha,24-triol + NAD+ <=> 7alpha,24-Dihydroxy-4-cholesten-3-one + NADH + H+ (R08721, EC 1.1.1.181). Catalysed by cholest-5-ene-3beta,7alpha-diol 3beta-dehydrogenase: Hsd3b7.
* Cholesterol => 25-Hydroxycholesterol. Cholesterol + Reduced acceptor + Oxygen <=> 25-Hydroxycholesterol + Acceptor + H2O (R07218, EC 1.14.99.38). Catalysed by cholesterol 25-hydroxylase: Ch25h (12642).
* 25-Hydroxycholesterol => Cholest-5-ene-3beta,7alpha,25-triol. 25-Hydroxycholesterol + [Reduced NADPH---hemoprotein reductase] + Oxygen <=> Cholest-5-ene-3beta,7alpha,25-triol + [Oxidized NADPH---hemoprotein reductase] + H2O (R07209, EC 1.14.14.29). Catalysed by 25/26-hydroxycholesterol 7alpha-hydroxylase: Cyp7b1 (13123).
* Cholest-5-ene-3beta,7alpha,25-triol => 7alpha,25-Dihydroxy-4-cholesten-3-one. Cholest-5-ene-3beta,7alpha,25-triol + NAD+ <=> 7alpha,25-Dihydroxy-4-cholesten-3-one + NADH + H+ (R08723, EC 1.1.1.181). Catalysed by cholest-5-ene-3beta,7alpha-diol 3beta-dehydrogenase: Hsd3b7.
* Cholesterol => Cholest-5-ene-3beta,26-diol. Cholesterol + Oxygen + 2 H+ + 2 Reduced adrenal ferredoxin <=> Cholest-5-ene-3beta,26-diol + H2O + 2 Oxidized adrenal ferredoxin (R08505, EC 1.14.15.15). Catalysed by cholestanetriol 26-monooxygenase: Cyp27a1.
* Cholest-5-ene-3beta,26-diol => 7alpha,27-Dihydroxycholesterol. Cholest-5-ene-3beta,26-diol + [Reduced NADPH---hemoprotein reductase] + Oxygen <=> 7alpha,27-Dihydroxycholesterol + [Oxidized NADPH---hemoprotein reductase] + H2O (R07372, EC 1.14.14.23, 1.14.14.29). Catalysed by cholesterol 7alpha-monooxygenase: Cyp7a1; 25/26-hydroxycholesterol 7alpha-hydroxylase: Cyp7b1.
* 7alpha,27-Dihydroxycholesterol => 7alpha,26-Dihydroxy-4-cholesten-3-one. 7alpha,27-Dihydroxycholesterol + NAD+ <=> 7alpha,26-Dihydroxy-4-cholesten-3-one + NADH + H+ (R08724, EC 1.1.1.181). Catalysed by cholest-5-ene-3beta,7alpha-diol 3beta-dehydrogenase: Hsd3b7.
* 3beta-Hydroxy-5-cholestenoate => 3beta,7alpha-Dihydroxy-5-cholestenoate. 3beta-Hydroxy-5-cholestenoate + Oxygen + NADPH + H+ <=> 3beta,7alpha-Dihydroxy-5-cholestenoate + NADP+ + H2O (R08727, EC 1.14.14.29). Catalysed by 25/26-hydroxycholesterol 7alpha-hydroxylase: Cyp7b1.
* 3beta,7alpha-Dihydroxy-5-cholestenoate => 7alpha-Hydroxy-3-oxo-4-cholestenoate. 3beta,7alpha-Dihydroxy-5-cholestenoate + NAD+ <=> 7alpha-Hydroxy-3-oxo-4-cholestenoate + NADH + H+ (R08728, EC 1.1.1.181). Catalysed by cholest-5-ene-3beta,7alpha-diol 3beta-dehydrogenase: Hsd3b7.
* 3alpha,7alpha-Dihydroxy-5beta-cholestane => 3alpha,7alpha,12alpha-Trihydroxy-5beta-cholestane. 3alpha,7alpha-Dihydroxy-5beta-cholestane + [Reduced NADPH---hemoprotein reductase] + Oxygen <=> 3alpha,7alpha,12alpha-Trihydroxy-5beta-cholestane + [Oxidized NADPH---hemoprotein reductase] + H2O (R07204, EC 1.14.14.139). Catalysed by sterol 12-alpha-hydroxylase: Cyp8b1.
* Glycine + Chenodeoxycholoyl-CoA => Glycochenodeoxycholate. Chenodeoxycholoyl-CoA + Glycine <=> Glycochenodeoxycholate + CoA (R08744, EC 2.3.1.65). Catalysed by bile acid-CoA:amino acid N-acyltransferase: Baat, Acnat2, Acnat1.
* Chenodeoxycholate => Chenodeoxycholoyl-CoA. Chenodeoxycholoyl-CoA + AMP + Diphosphate <=> Chenodeoxycholate + CoA + ATP (R08743, EC 6.2.1.7). Catalysed by solute carrier family 27 (fatty acid transporter), member 5: Slc27a5.
* Taurine + Chenodeoxycholoyl-CoA => Taurochenodeoxycholate. Chenodeoxycholoyl-CoA + Taurine <=> Taurochenodeoxycholate + CoA (R08745, EC 2.3.1.65). Catalysed by bile acid-CoA:amino acid N-acyltransferase: Baat, Acnat2, Acnat1.

Name of this pathway: Primary bile acid biosynthesis - Mus musculus (house mouse)
KEGG pathway mmu00120
Class: Metabolism > Lipid metabolism

Bile acids are steroid carboxylic acids derived from cholesterol in vertebrates. The primary bile acids, cholic acid and chenodeoxycholic acid, are synthesized in the liver and conjugated with taurine or glycine before secretion via bile into the intestine. The conversion from cholesterol to cholic and chenodeoxycholic acids involves four steps: 1) the initiation of synthesis by 7alpha-hydroxylation of sterol precursors, 2) further modifications to the ring structures, 3) side-chain oxidation and shortening (cleavage) by three carbons, and 4) conjugation of the bile acid with taurine or glycine.

Modules complete in this genome
* Conjugated bile acid biosynthesis, cholate => taurocholate/glycocholate (M00106)
* beta-Oxidation, peroxisome, tri/dihydroxycholestanoyl-CoA => choloyl/chenodeoxycholoyl-CoA (M00862)
